Organism: Solanum lycopersicum
Source: MapMan bin assignment (MapMan store resource 539)

Genes assigned to this bin (10):
- LOC101247255 (sugar transporter ERD6-like 16)
- LOC101255139 (sugar transporter ERD6-like 5)
- LOC104644300 (sugar transporter ERD6-like 5)
- SFP4 (sugar transporter ERD6-like 6)
- SFP5 (sugar-porter family protein 5)
- SFP6 (sugar transporter ERD6-like 6-like)
- Solyc02g005180
- Solyc02g062750
- Solyc02g085170
- st3 (protein st3)

MapMan bin: Solute transport > carrier-mediated transport > MFS superfamily > SP family > monosaccharide transporter (ERD6)
Identifier: 24.2.2.1.5
Parent bin: Solute transport > carrier-mediated transport > MFS superfamily > SP family
